Organism: Rubripirellula reticaptiva. Proteins placed by automatic annotation (unreviewed entries).

Sub-pathway: L-lactaldehyde and glycerone phosphate from L-fucose
Step 1 of 3: L-fucose isomerase (EC 5.3.1.25). Genes: fucI (Poly59_56840, A0A5C6EG54)
  L-fucose = L-fuculose [RHEA:17233]

Pathway: L-fucose degradation (carbohydrate degradation) in Rubripirellula reticaptiva.
